L-tryptophan degradation via kynurenine pathway in Micromonospora coxensis

Class: Amino-acid degradation. Proteins placed by automatic annotation (unreviewed entries).

Sub-pathway: L-kynurenine from L-tryptophan
Step 1 of 2: tryptophan 2,3-dioxygenase (EC 1.13.11.11). Genes: kynA (GA0070614_1990, A0A1C5HZ34)
  L-tryptophan + O2 = N-formyl-L-kynurenine [RHEA:24536]
